Organism: Pandoraea communis. Proteins placed by automatic annotation (unreviewed entries).

Sub-pathway: 1,4-dihydroxy-2-naphthoate from chorismate
Step 6 of 7: 1,4-dihydroxy-2-naphthoyl-CoA synthase (EC 4.1.3.36). Genes: menB (PCO31111_01462, A0A5E4TIR8)
  2-succinylbenzoyl-CoA + H(+) = 1,4-dihydroxy-2-naphthoyl-CoA + H2O [RHEA:26562]

Pathway: 1,4-dihydroxy-2-naphthoate biosynthesis (quinol/quinone metabolism) in Pandoraea communis.
